Organism: Halalkalibacter hemicellulosilyticusJCM 9152. Proteins placed by automatic annotation (unreviewed entries).

Sub-pathway: 2-oxobutanoate from L-threonine
Step 1 of 1: threonine ammonia-lyase (EC 4.3.1.19). Genes: ilvA (JCM9152_409, W4QAM8)
  L-threonine = 2-oxobutanoate + NH4(+) [RHEA:22108]

Sub-pathway: L-isoleucine from 2-oxobutanoate
Step 1 of 4: acetolactate synthase (EC 2.2.1.6). Genes: JCM9152_1582 (W4QDQ3), JCM9152_1581 (W4QFQ2)
  2 pyruvate + H(+) = (2S)-2-acetolactate + CO2 [RHEA:25249]
Step 2 of 4: ketol-acid reductoisomerase (NADP(+)) (EC 1.1.1.86); ketol-acid reductoisomerase [NAD(P)(+)] (EC 1.1.1.383). Genes: ilvC (JCM9152_1583, W4QDP8)
  (2R)-2,3-dihydroxy-3-methylbutanoate + NADP(+) = (2S)-2-acetolactate + NADPH + H(+) [RHEA:22068]
  (2R,3R)-2,3-dihydroxy-3-methylpentanoate + NADP(+) = (S)-2-ethyl-2-hydroxy-3-oxobutanoate + NADPH + H(+) [RHEA:13493]
Step 3 of 4: dihydroxy-acid dehydratase (EC 4.2.1.9). Genes: ilvD (JCM9152_1759, W4QG86)
  (2R)-2,3-dihydroxy-3-methylbutanoate = 3-methyl-2-oxobutanoate + H2O [RHEA:24809]
  (2R,3R)-2,3-dihydroxy-3-methylpentanoate = (S)-3-methyl-2-oxopentanoate + H2O [RHEA:27694]
Step 4 of 4: branched-chain-amino-acid transaminase (EC 2.6.1.42). Genes: JCM9152_2040 (W4QEY0)
  L-isoleucine + 2-oxoglutarate = (S)-3-methyl-2-oxopentanoate + L-glutamate [RHEA:24801]
  L-leucine + 2-oxoglutarate = 4-methyl-2-oxopentanoate + L-glutamate [RHEA:18321]
  L-valine + 2-oxoglutarate = 3-methyl-2-oxobutanoate + L-glutamate [RHEA:24813]

Pathway: L-isoleucine biosynthesis (amino-acid biosynthesis) in Halalkalibacter hemicellulosilyticusJCM 9152.
